L-valine biosynthesis in Agrococcus casei LMG 22410

Class: Amino-acid biosynthesis. Proteins placed by automatic annotation (unreviewed entries).

Sub-pathway: L-valine from pyruvate
Step 1 of 4: acetolactate synthase (EC 2.2.1.6). Genes: CZ674_01165 (A0A1R4EVH1), CZ674_01170 (A0A1R4EVS7)
  2 pyruvate + H(+) = (2S)-2-acetolactate + CO2 [RHEA:25249]
Step 2 of 4: ketol-acid reductoisomerase (NADP(+)) (EC 1.1.1.86); ketol-acid reductoisomerase [NAD(P)(+)] (EC 1.1.1.383). Genes: ilvC (CZ674_01175, A0A1R4EVI5)
  (2R)-2,3-dihydroxy-3-methylbutanoate + NADP(+) = (2S)-2-acetolactate + NADPH + H(+) [RHEA:22068]
  (2R,3R)-2,3-dihydroxy-3-methylpentanoate + NADP(+) = (S)-2-ethyl-2-hydroxy-3-oxobutanoate + NADPH + H(+) [RHEA:13493]
Step 3 of 4: dihydroxy-acid dehydratase (EC 4.2.1.9). Genes: ilvD (CZ674_01160, A0A1R4EVI0)
  (2R)-2,3-dihydroxy-3-methylbutanoate = 3-methyl-2-oxobutanoate + H2O [RHEA:24809]
  (2R,3R)-2,3-dihydroxy-3-methylpentanoate = (S)-3-methyl-2-oxopentanoate + H2O [RHEA:27694]
Step 4 of 4: branched-chain-amino-acid transaminase (EC 2.6.1.42). Genes: CZ674_10600 (A0A1R4GBT1)
  L-leucine + 2-oxoglutarate = 4-methyl-2-oxopentanoate + L-glutamate [RHEA:18321]
  L-valine + 2-oxoglutarate = 3-methyl-2-oxobutanoate + L-glutamate [RHEA:24813]
  L-isoleucine + 2-oxoglutarate = (S)-3-methyl-2-oxopentanoate + L-glutamate [RHEA:24801]
